# Bacterial chemotaxis - Halomonas elongata
KEGG pathway hel02030
Organism: Halomonas elongata (Prokaryotes > Bacteria > other Gammaproteobacteria > Halomonas)
The steps and any description are KEGG's general ones. This genome's genes are matched to them by orthology.
Class: Cellular Processes > Cell motility

[Interactions and regulation (reference wiring, genes placed by orthology)]
* cheA activates cheY and cheB by phosphorylation.
* cheB activates and inhibits tar1/HELO_4340 [mcp]/HELO_4339 [tsr] and HELO_4338 [aer] by demethylation.
* HELO_4338 [aer] activates the complex of cheW + cheA.
* tar1/HELO_4340 [mcp]/HELO_4339 [tsr] activates the complex of cheW + cheA.
* cheY acts indirectly on the complex of fliN + fliM + fliG.
* The complex of fliN + fliM + fliG acts indirectly on the complex of motA + motB.
* cheR activates and inhibits tar1/HELO_4340 [mcp]/HELO_4339 [tsr] and HELO_4338 [aer] by methylation.
* cheZ inhibits cheY by dephosphorylation.
* fliN inhibits cheY by dephosphorylation.
* Maltose activates malE.
* D-Ribose activates rbsB.
* Serine activates HELO_4339 [tsr].
* HELO_4339 [tsr] activates the complex of cheW + cheA.

[Genes]
* HELO_4340: methyl-accepting chemotaxis sensory transducer [K03406]
* tar1 (HELO_4356): methyl-accepting chemotaxis sensory transducer [K03406]
* HELO_4339: methyl-accepting chemotaxis sensory transducer [K05874]
* HELO_4338: methyl-accepting chemotaxis sensory transducer [K03776]
* malE (HELO_3685): ABC-type transport system periplasmic substrate-binding protein (probable substrate maltose) [K10108]
* rbsB (HELO_3493): ABC-type transport system periplasmic substrate-binding protein (probable substrate ribose) [K10439]
* cheA (HELO_4342): taxis sensor histidine kinase CheA [K03407; EC 2.7.13.3]
* cheW (HELO_4341): purine-binding taxis protein CheW [K03408]
* cheY (HELO_4335A): chemotaxis-specific response regulator CheY [K03413]
* cheZ (HELO_4335): protein phosphatase CheZ [K03414]
* cheB (HELO_4336): chemotaxis-specific methylesterase CheB [K03412; EC 3.1.1.61, 3.5.1.44]
* cheR (HELO_4337): protein-glutamate O-methyltransferase CheR [K00575; EC 2.1.1.80]
* fliG (HELO_4360): flagellar motor switch protein FliG [K02410]
* fliM (HELO_4366): flagellar motor switch protein FliM [K02416]
* fliN (HELO_4366A): flagellar motor switch protein FliN [K02417]
* motA (HELO_4344): flagellar motor protein MotA [K02556]
* motB (HELO_4343): flagellar motor protein MotB [K02557]
